Organism: Equus caballus

Ligands in cell-cell communication lists:
- NFASC: listed by ConnectomeDB2025; inferred from the human pair; PMID 31501903
- RTN4: listed by ConnectomeDB2025; inferred from the human pair; PMID 14592966

Receptor: CNTNAP1